Organism: Citrus clementina
Source: MapMan bin assignment (PLAZA 5.0)

ATPase component PIE1 (1):
- LOC18039817 (protein PHOTOPERIOD-INDEPENDENT EARLY FLOWERING 1)

Component SWC2 (1):
LOC18039726

Component SWC6 (1):
LOC18035311

Helicase component RVB (2):
- LOC18036260 (ruvB-like 2)
- LOC18039548 (ruvB-like protein 1)

Methylation reader component MBD9 (2):
LOC18044227, LOC18050972

Shared module (4):
LOC18034224 LOC18035922 LOC18048743 LOC18049949

MapMan bin: Chromatin organisation > nucleosome remodeling > SWR1 chromatin remodeling complex
Identifier: 12.4.4
Parent bin: Chromatin organisation > nucleosome remodeling
Child terms with annotated genes: Chromatin organisation > nucleosome remodeling > SWR1 chromatin remodeling complex > ATPase component PIE1 (1); Chromatin organisation > nucleosome remodeling > SWR1 chromatin remodeling complex > component SWC2 (1); Chromatin organisation > nucleosome remodeling > SWR1 chromatin remodeling complex > component SWC6 (1); Chromatin organisation > nucleosome remodeling > SWR1 chromatin remodeling complex > helicase component RVB (2); Chromatin organisation > nucleosome remodeling > SWR1 chromatin remodeling complex > methylation reader component MBD9 (2); Chromatin organisation > nucleosome remodeling > SWR1 chromatin remodeling complex > SWR1/NuA4-complexes shared module (4)
